Organism: Aquimonas voraii. Proteins placed by automatic annotation (unreviewed entries).

Member: glycine hydroxymethyltransferase (EC 2.1.2.1). Genes: glyA (SAMN04488509_104115, A0A1G6W3R7)
  (6R)-5,10-methylene-5,6,7,8-tetrahydrofolate + glycine + H2O = (6S)-5,6,7,8-tetrahydrofolate + L-serine [RHEA:15481]
Member: methylenetetrahydrofolate reductase (NADH) (EC 1.5.1.54); methylenetetrahydrofolate reductase [NAD(P)H] (EC 1.5.1.20). Genes: SAMN04488509_102438 (A0A1G6URQ6)
  (6S)-5-methyl-5,6,7,8-tetrahydrofolate + NAD(+) = (6R)-5,10-methylene-5,6,7,8-tetrahydrofolate + NADH + H(+) [RHEA:19821]
Member: methenyltetrahydrofolate cyclohydrolase (EC 3.5.4.9); methylenetetrahydrofolate dehydrogenase (NADP(+)) (EC 1.5.1.5). Genes: folD (SAMN04488509_102616, A0A1G6V4P3)
  (6R)-5,10-methenyltetrahydrofolate + H2O = (6R)-10-formyltetrahydrofolate + H(+) [RHEA:23700]
  (6R)-5,10-methylene-5,6,7,8-tetrahydrofolate + NADP(+) = (6R)-5,10-methenyltetrahydrofolate + NADPH [RHEA:22812]

Pathway: tetrahydrofolate interconversion (one-carbon metabolism) in Aquimonas voraii.
